Chorismate biosynthesis in Acidaminobacter hydrogenoformans DSM 2784

Class: Metabolic intermediate biosynthesis. Proteins placed by automatic annotation (unreviewed entries).

Sub-pathway: chorismate from D-erythrose 4-phosphate and phosphoenolpyruvate
Step 1 of 7: 3-deoxy-7-phosphoheptulonate synthase (EC 2.5.1.54). Genes: SAMN03080599_01858 (A0A1G5S149)
  D-erythrose 4-phosphate + phosphoenolpyruvate + H2O = 7-phospho-2-dehydro-3-deoxy-D-arabino-heptonate + phosphate [RHEA:14717]
Step 3 of 7: 3-dehydroquinate dehydratase (EC 4.2.1.10). Genes: aroD (SAMN03080599_00756, A0A1G5RTQ4), aroD (SAMN03080599_01693, A0A1G5RZM9), aroD (SAMN03080599_01694, A0A1G5S014), aroD (SAMN03080599_02587, A0A1G5S5Q3)
  3-dehydroquinate = 3-dehydroshikimate + H2O [RHEA:21096]
Step 4 of 7: shikimate dehydrogenase (NADP(+)) (EC 1.1.1.25). Genes: aroE (SAMN03080599_01703, A0A1G5S035), aroE (SAMN03080599_03272, A0A1G5S728)
  shikimate + NADP(+) = 3-dehydroshikimate + NADPH + H(+) [RHEA:17737]
Step 5 of 7: shikimate kinase (EC 2.7.1.71). Genes: aroK (SAMN03080599_00755, A0A1G5RTD7), aroK (SAMN03080599_01684, A0A1G5RZZ2)
  shikimate + ATP = 3-phosphoshikimate + ADP + H(+) [RHEA:13121]
Step 6 of 7: 3-phosphoshikimate 1-carboxyvinyltransferase (EC 2.5.1.19). Genes: aroA (SAMN03080599_00753, A0A1G5RVN0), aroA (SAMN03080599_02588, A0A1G5S415)
  3-phosphoshikimate + phosphoenolpyruvate = 5-O-(1-carboxyvinyl)-3-phosphoshikimate + phosphate [RHEA:21256]
Step 7 of 7: chorismate synthase (EC 4.2.3.5). Genes: aroC (SAMN03080599_03274, A0A1G5S800)
  5-O-(1-carboxyvinyl)-3-phosphoshikimate = chorismate + phosphate [RHEA:21020]
